Organism: Duganella alba. Proteins placed by automatic annotation (unreviewed entries).

Sub-pathway: GMP from XMP (L-Gln route)
Step 1 of 1: GMP synthase (glutamine-hydrolyzing) (EC 6.3.5.2). Genes: guaA (GJ697_16905, A0A6L5QKR3)
  XMP + L-glutamine + ATP + H2O = GMP + L-glutamate + AMP + diphosphate + 2 H(+) [RHEA:11680]

Pathway: GMP biosynthesis (purine metabolism) in Duganella alba.
